A KEGG organism pathway
Organism: Runella rosea (Prokaryotes > Bacteria > Bacteroidota > Runella)
Derived from the reference map by orthology, which does not show that the pathway is active here.

Genes:
  nth (DR864_19360): endonuclease III [K10773; EC 3.2.2.-, 4.2.99.18]
  DR864_25170: uracil-DNA glycosylase [K03648; EC 3.2.2.27]
  mutY (DR864_03430): A/G-specific adenine glycosylase [K03575; EC 3.2.2.31]
  DR864_06545: DNA-3-methyladenine glycosylase [K03652; EC 3.2.2.21]
  DR864_16475: DNA-formamidopyrimidine glycosylase [K10563; EC 3.2.2.23, 4.2.99.18]
  DR864_01435: DNA-3-methyladenine glycosylase 2 family protein [K01247; EC 3.2.2.21]
  DR864_09775: hypothetical protein [K21929; EC 3.2.2.27]
  xth (DR864_21330): exodeoxyribonuclease III [K01142; EC 3.1.11.2]
  DR864_19190: DNA polymerase I [K02335; EC 2.7.7.7]
  recJ (DR864_06570): single-stranded-DNA-specific exonuclease RecJ [K07462; EC 3.1.-.-]
  DR864_08915: DNA ligase (NAD(+)) LigA [K01972; EC 6.5.1.2]

This pathway is Base excision repair - Runella rosea.
KEGG pathway run03410
Class: Genetic Information Processing > Replication and repair

Base excision repair (BER) is the predominant DNA damage repair pathway for the processing of small base lesions, derived from oxidation and alkylation damages. BER is normally defined as DNA repair initiated by lesion-specific DNA glycosylases and completed by either of the two sub-pathways: short-patch BER where only one nucleotide is replaced and long-patch BER where 2-13 nucleotides are replaced. Each sub-pathway of BER relies on the formation of protein complexes that assemble at the site of the DNA lesion and facilitate repair in a coordinated fashion. This process of complex formation appears to provide an increase in specificity and efficiency to the BER pathway, thereby facilitating the maintenance of genome integrity by preventing the accumulation of highly toxic repair intermediates.
